Propanoate metabolism - Williamsia herbipolensis
KEGG pathway whr00640
Organism: Williamsia herbipolensis (Prokaryotes > Bacteria > Actinomycetota > Williamsia)
Genes are placed on KEGG's reference pathway by orthology. The organism may not use every step.
Class: Metabolism > Carbohydrate metabolism

Propanoyl-CoA metabolism, propanoyl-CoA => succinyl-CoA (module M00741, complete in this genome):
(1) Propanoyl-CoA => (S)-Methylmalonyl-CoA. ATP + Propanoyl-CoA + HCO3- <=> ADP + Orthophosphate + (S)-Methylmalonyl-CoA (R01859, EC 6.4.1.3). Catalysed by acetyl-CoA/propionyl-CoA/long-chain acyl-CoA carboxylase, biotin carboxylase, biotin carboxyl carrier protein: OG579_21395; acetyl-CoA/propionyl-CoA carboxylase carboxyl transferase subunit: OG579_04825; propionyl-CoA/long-chain acyl-CoA carboxylase carboxyl transferase subunit: OG579_21510; acyl-CoA carboxylase epsilon subunit: OG579_21505.
(2) (S)-Methylmalonyl-CoA <=> (R)-Methylmalonyl-CoA. (R)-Methylmalonyl-CoA <=> (S)-Methylmalonyl-CoA (R02765, EC 5.1.99.1). Catalysed by methylmalonyl-CoA/ethylmalonyl-CoA epimerase: mce (OG579_00045).
(3) (R)-Methylmalonyl-CoA <=> Succinyl-CoA (R00833, EC 5.4.99.2). Catalysed by methylmalonyl-CoA mutase: OG579_02200, scpA (OG579_02205).

Further reactions:
  Propanoyl-CoA <=> Propenoyl-CoA. Propanoyl-CoA + Oxygen <=> Propenoyl-CoA + Hydrogen peroxide (R12356, EC 1.3.3.6). Catalysed by acyl-CoA oxidase: OG579_08810.
  Propenoyl-CoA <=> 3-Hydroxypropionyl-CoA. 3-Hydroxypropionyl-CoA <=> Propenoyl-CoA + H2O (R03045, EC 4.2.1.17). Catalysed by enoyl-CoA hydratase: OG579_05745; 3-hydroxyacyl-CoA dehydrogenase / enoyl-CoA hydratase / 3-hydroxybutyryl-CoA epimerase: OG579_10995.
  3-Oxopropanoate => Acetyl-CoA. 3-Oxopropanoate + CoA + NAD+ <=> Acetyl-CoA + CO2 + NADH + H+ (R00705, EC 1.2.1.18, 1.2.1.27). Catalysed by malonate-semialdehyde dehydrogenase (acetylating) / methylmalonate-semialdehyde dehydrogenase: OG579_07985.
  3-Oxopropanoate => Acetyl-CoA. 3-Oxopropanoate + CoA + NADP+ <=> Acetyl-CoA + CO2 + NADPH + H+ (R00706, EC 1.2.1.18). Catalysed by malonate-semialdehyde dehydrogenase (acetylating) / methylmalonate-semialdehyde dehydrogenase: OG579_07985.
  Propanoyl-CoA <=> Propionyladenylate. Propionyladenylate + CoA <=> AMP + Propanoyl-CoA (R00926, EC 6.2.1.1). Catalysed by acetyl-CoA synthetase: acs (OG579_15535), OG579_07990.
  Propionyladenylate <=> Propanoate. ATP + Propanoate <=> Diphosphate + Propionyladenylate (R01354, EC 6.2.1.1). Catalysed by acetyl-CoA synthetase: acs, OG579_07990.
  Propanoyl phosphate <=> Propanoyl-CoA. Propanoyl-CoA + Orthophosphate <=> Propanoyl phosphate + CoA (R00921, EC 2.3.1.8). Catalysed by phosphate acetyltransferase: pta (OG579_16045).
  Enzyme N6-(dihydrolipoyl)lysine => Enzyme N6-(lipoyl)lysine. Enzyme N6-(dihydrolipoyl)lysine + NAD+ <=> Enzyme N6-(lipoyl)lysine + NADH + H+ (R07618, EC 1.8.1.4). Catalysed by dihydrolipoyl dehydrogenase: lpdA (OG579_16610).
  Propanoate <=> Propanoyl phosphate. ATP + Propanoate <=> ADP + Propanoyl phosphate (R01353, EC 2.7.2.1). Catalysed by acetate kinase: OG579_16050.
  Propenoyl-CoA => Propanoyl-CoA. Propanoyl-CoA + NADP+ <=> Propenoyl-CoA + NADPH + H+ (R00919, EC 1.3.1.-). Catalysed by acrylyl-CoA reductase (NADPH): OG579_11220.
  beta-Alanine <=> 3-Oxopropanoate. beta-Alanine + 2-Oxoglutarate <=> 3-Oxopropanoate + L-Glutamate (R00908, EC 2.6.1.19). Catalysed by 4-aminobutyrate aminotransferase: OG579_09870.
  Acetyl-CoA => Malonyl-CoA. ATP + Acetyl-CoA + HCO3- <=> ADP + Orthophosphate + Malonyl-CoA (R00742, EC 6.4.1.2). Catalysed by acetyl-CoA carboxylase biotin carboxyl carrier protein: OG579_06865; acetyl-CoA/propionyl-CoA/long-chain acyl-CoA carboxylase, biotin carboxylase, biotin carboxyl carrier protein: OG579_21395; acetyl-CoA/propionyl-CoA carboxylase carboxyl transferase subunit: OG579_04825.
  (S)-Methylmalonate semialdehyde => Propanoyl-CoA. (S)-Methylmalonate semialdehyde + CoA + NAD+ <=> Propanoyl-CoA + CO2 + NADH + H+ (R00935, EC 1.2.1.27). Catalysed by malonate-semialdehyde dehydrogenase (acetylating) / methylmalonate-semialdehyde dehydrogenase: OG579_07985.
  Succinate <=> Succinyl-CoA. ATP + Succinate + CoA <=> ADP + Orthophosphate + Succinyl-CoA (R00405, EC 6.2.1.5). Catalysed by succinyl-CoA synthetase alpha subunit: sucD (OG579_19565); succinyl-CoA synthetase beta subunit: sucC (OG579_19560).

Modules complete in this genome:
  Propanoyl-CoA metabolism, propanoyl-CoA => succinyl-CoA (M00741)
